MapMan bin: Photosynthesis > photophosphorylation > chlororespiration > NADH dehydrogenase-like (NDH) complex > assembly and maintenance > assembly factor (CRR1)
Species: Vaccinium macrocarpon
Database: MapMan bin assignment (PLAZA 5.0)
Identifier: 1.1.8.1.6.3
Parent bin: Photosynthesis > photophosphorylation > chlororespiration > NADH dehydrogenase-like (NDH) complex > assembly and maintenance

Genes assigned to this bin (2):
- vmacro06720
- vmacro06722
